# Kangiella profundi FT102

Carbohydrate-active enzymes of this genome, by CAZy family (locus or protein name [GenBank protein]).
Taxonomy ID: 1561924
Lineage: cellular organisms; Bacteria; Pseudomonadati; Pseudomonadota; Gammaproteobacteria; Kangiellales; Kangiellaceae; Kangiella
Glycoside Hydrolases (GH) in 8 proteins; GlycosylTransferases (GT) in 13 proteins; Carbohydrate Esterases (CE) in 2 proteins; Carbohydrate-Binding Modules (CBM) in 5 proteins

GH3 (1): CW740_06440 [AUD78904.1]
GH23 (2): CW740_07160 [AUD79037.1]; CW740_08745 [AUD79328.1]
GH23+CBM50+CBM50+CBM50 (1): CW740_09020 [AUD79377.1]
GH103 (1): CW740_01395 (MltB) [AUD80026.1]
GHnc (2): CW740_05710 [AUD78775.1]; CW740_01400 [AUD77965.1]
GT2 (4): CW740_11970 [AUD79928.1]; CW740_05630 (PgaC) [AUD78759.1]; CW740_12390 [AUD80008.1]; CW740_12115 [AUD79957.1]
GT4 (1): CW740_04285 [AUD80041.1]
GT9 (2): CW740_10950 [AUD79735.1]; CW740_10900 [AUD79726.1]
GT19 (1): CW740_08860 [AUD79349.1]
GT30 (1): CW740_09460 [AUD79454.1]
GT51 (2): CW740_10485 [AUD79647.1]; CW740_01605 (MrcB) [AUD78004.1]
GT119 (2): CW740_03135 (FtsW) [AUD78287.1]; CW740_01390 [AUD77964.1]
CE4+GH153 (1): CW740_05625 (PgaB) [AUD78758.1]
CE11 (1): CW740_03170 [AUD78294.1]
CBM50 (4): CW740_02325 [AUD80032.1]; CW740_09480 [AUD79458.1]; CW740_12265 [AUD79984.1]; CW740_03980 [AUD78455.1]